LPS core biosynthesis in Arenimonas terrae

Class: Bacterial outer membrane biogenesis. Proteins placed by automatic annotation (unreviewed entries).

Member: lipid IVA 3-deoxy-D-manno-octulosonic acid transferase (EC 2.4.99.12). Genes: E1B00_14075 (A0A5C4RQC1)
  lipid IVA (E. coli) + CMP-3-deoxy-beta-D-manno-octulosonate = alpha-Kdo-(2->6)-lipid IVA (E. coli) + CMP + H(+) [RHEA:28066]
Member: 3-deoxy-D-manno-octulosonic acid kinase (EC 2.7.1.166). Genes: kdkA (E1B00_04770, A0A5C4RW06)
  an alpha-Kdo-(2->6)-lipid IVA + ATP = a 4-O-phospho-alpha-Kdo-(2->6)-lipid IVA + ADP + H(+) [RHEA:74271]
